Pathway: Glycolysis / Gluconeogenesis - Geomonas diazotrophica
KEGG pathway gnt00010
Organism: Geomonas diazotrophica (Prokaryotes > Bacteria > Thermodesulfobacteriota > Geomonas)
Derived from the reference map by orthology, which does not show that the pathway is active here.
Class: Metabolism > Carbohydrate metabolism

Glycolysis is the process of converting glucose into pyruvate and generating small amounts of ATP (energy) and NADH (reducing power). It is a central pathway that produces important precursor metabolites: six-carbon compounds of glucose-6P and fructose-6P and three-carbon compounds of glycerone-P, glyceraldehyde-3P, glycerate-3P, phosphoenolpyruvate, and pyruvate. Acetyl-CoA, another important precursor metabolite, is produced by oxidative decarboxylation of pyruvate. When the enzyme genes of this pathway are examined in completely sequenced genomes, the reaction steps of three-carbon compounds from glycerone-P to pyruvate form a conserved core module, which is found in almost all organisms and which sometimes contains operon structures in bacterial genomes. Gluconeogenesis is a synthesis pathway of glucose from noncarbohydrate precursors. It is essentially a reversal of glycolysis with minor variations of alternative paths.

Gluconeogenesis, oxaloacetate => fructose-6P (module M00003, complete in this genome)
1) Oxaloacetate => Phosphoenolpyruvate. GTP + Oxaloacetate <=> GDP + Phosphoenolpyruvate + CO2 (R00431, EC 4.1.1.32). Catalysed by phosphoenolpyruvate carboxykinase (GTP): KP003_02585. Alternatively: ITP + Oxaloacetate <=> IDP + Phosphoenolpyruvate + CO2 (R00726, EC 4.1.1.32). Catalysed by phosphoenolpyruvate carboxykinase (GTP): KP003_02585. Alternatively: ATP + Oxaloacetate <=> ADP + Phosphoenolpyruvate + CO2 (R00341, EC 4.1.1.49). Catalysed by phosphoenolpyruvate carboxykinase (ATP): pckA (KP003_02580).
2) Phosphoenolpyruvate <=> 2-Phospho-D-glycerate. 2-Phospho-D-glycerate <=> Phosphoenolpyruvate + H2O (R00658, EC 4.2.1.11). Catalysed by enolase 1/2/3: eno (KP003_15135).
3) 2-Phospho-D-glycerate <=> 3-Phospho-D-glycerate (R01518, EC 5.4.2.11, 5.4.2.12). Catalysed by 2,3-bisphosphoglycerate-dependent phosphoglycerate mutase: gpmA (KP003_16880); 2,3-bisphosphoglycerate-independent phosphoglycerate mutase: gpmI (KP003_18060); 2,3-bisphosphoglycerate-independent phosphoglycerate mutase: KP003_10725.
4) 3-Phospho-D-glycerate <=> 3-Phospho-D-glyceroyl phosphate. ATP + 3-Phospho-D-glycerate <=> ADP + 3-Phospho-D-glyceroyl phosphate (R01512, EC 2.7.2.3). Catalysed by phosphoglycerate kinase: pgk (KP003_10065).
5) 3-Phospho-D-glyceroyl phosphate <=> D-Glyceraldehyde 3-phosphate. D-Glyceraldehyde 3-phosphate + Orthophosphate + NAD+ <=> 3-Phospho-D-glyceroyl phosphate + NADH + H+ (R01061, EC 1.2.1.12). Catalysed by glyceraldehyde 3-phosphate dehydrogenase (phosphorylating): gap (KP003_10060), KP003_18125.
6) D-Glyceraldehyde 3-phosphate <=> Glycerone phosphate (R01015, EC 5.3.1.1). Catalysed by triosephosphate isomerase (TIM): tpiA (KP003_10070).
7) Glycerone phosphate + D-Glyceraldehyde 3-phosphate <=> D-Fructose 1,6-bisphosphate. D-Fructose 1,6-bisphosphate <=> Glycerone phosphate + D-Glyceraldehyde 3-phosphate (R01068, EC 4.1.2.13). Catalysed by fructose-bisphosphate aldolase, class II: KP003_15080.
8) D-Fructose 1,6-bisphosphate => D-Fructose 6-phosphate. D-Fructose 1,6-bisphosphate + H2O <=> D-Fructose 6-phosphate + Orthophosphate (R00762, EC 3.1.3.11). Catalysed by fructose-1,6-bisphosphatase I: KP003_10465.

Glycolysis (Embden-Meyerhof pathway), glucose => pyruvate (module M00001, complete in this genome)
1) alpha-D-Glucose => alpha-D-Glucose 6-phosphate. ATP + alpha-D-Glucose <=> ADP + alpha-D-Glucose 6-phosphate (R01786, EC 2.7.1.2). Catalysed by glucokinase: glk (KP003_08455); glucokinase: KP003_12965.
2) alpha-D-Glucose 6-phosphate <=> D-Fructose 6-phosphate (R13199, EC 5.3.1.9). Catalysed by glucose-6-phosphate isomerase: KP003_16250.
3) D-Fructose 6-phosphate => D-Fructose 1,6-bisphosphate. ATP + D-Fructose 6-phosphate <=> ADP + D-Fructose 1,6-bisphosphate (R00756, EC 2.7.1.11). Catalysed by 6-phosphofructokinase 1: pfkA (KP003_08030); ATP-dependent phosphofructokinase / diphosphate-dependent phosphofructokinase: KP003_05220, KP003_06065.
4) D-Fructose 1,6-bisphosphate <=> Glycerone phosphate + D-Glyceraldehyde 3-phosphate. Reaction R01068 (KP003_15080), as in step 7 of module M00003.
5) Glycerone phosphate <=> D-Glyceraldehyde 3-phosphate. Reaction R01015 (tpiA), as in step 6 of module M00003.
6) D-Glyceraldehyde 3-phosphate <=> 3-Phospho-D-glyceroyl phosphate. Reaction R01061 (gap, KP003_18125), as in step 5 of module M00003.
7) 3-Phospho-D-glyceroyl phosphate <=> 3-Phospho-D-glycerate. Reaction R01512 (pgk), as in step 4 of module M00003.
8) 3-Phospho-D-glycerate <=> 2-Phospho-D-glycerate. Reaction R01518 (gpmA, gpmI, KP003_10725), as in step 3 of module M00003.
9) 2-Phospho-D-glycerate <=> Phosphoenolpyruvate. Reaction R00658 (eno), as in step 2 of module M00003.
10) Phosphoenolpyruvate => Pyruvate. ATP + Pyruvate <=> ADP + Phosphoenolpyruvate (R00200, EC 2.7.1.40). Catalysed by pyruvate kinase: pyk (KP003_04195).

Pyruvate oxidation, pyruvate => acetyl-CoA (module M00307, complete in this genome)
1) Pyruvate + Thiamin diphosphate => 2-(alpha-Hydroxyethyl)thiamine diphosphate. Pyruvate + Thiamin diphosphate <=> 2-(alpha-Hydroxyethyl)thiamine diphosphate + CO2 (R00014, EC 1.2.4.1). Catalysed by pyruvate dehydrogenase E1 component subunit alpha: pdhA (KP003_01150), pdhA (KP003_09670); pyruvate dehydrogenase E1 component subunit beta: KP003_01155, KP003_09650.
2) 2-(alpha-Hydroxyethyl)thiamine diphosphate + Enzyme N6-(lipoyl)lysine <=> [Dihydrolipoyllysine-residue acetyltransferase] S-acetyldihydrolipoyllysine + Thiamin diphosphate (R03270, EC 1.2.4.1). Catalysed by pyruvate dehydrogenase E1 component subunit alpha: pdhA; pyruvate dehydrogenase E1 component subunit beta: KP003_01155, KP003_09650.
3) [Dihydrolipoyllysine-residue acetyltransferase] S-acetyldihydrolipoyllysine <=> Acetyl-CoA + Enzyme N6-(dihydrolipoyl)lysine. Acetyl-CoA + Enzyme N6-(dihydrolipoyl)lysine <=> CoA + [Dihydrolipoyllysine-residue acetyltransferase] S-acetyldihydrolipoyllysine (R02569, EC 2.3.1.12). Catalysed by pyruvate dehydrogenase E2 component (dihydrolipoyllysine-residue acetyltransferase): KP003_01160, KP003_09645.
Alternative to steps 1-3: Pyruvate => Acetyl-CoA. Pyruvate + CoA + NAD+ <=> Acetyl-CoA + CO2 + NADH + H+ (R00209, EC 1.2.1.104). Catalysed by pyruvate dehydrogenase E1 component subunit alpha: pdhA; pyruvate dehydrogenase E1 component subunit beta: KP003_01155, KP003_09650; dihydrolipoyl dehydrogenase: lpdA (KP003_02460); pyruvate dehydrogenase E2 component (dihydrolipoyllysine-residue acetyltransferase): KP003_01160, KP003_09645. Alternatively: 2 Reduced ferredoxin + Acetyl-CoA + CO2 + 2 H+ <=> 2 Oxidized ferredoxin + Pyruvate + CoA (R01196, EC 1.2.7.1, 1.2.7.11). Catalysed by 2-oxoglutarate/2-oxoacid ferredoxin oxidoreductase subunit alpha: KP003_04910, KP003_05770; 2-oxoglutarate/2-oxoacid ferredoxin oxidoreductase subunit beta: KP003_04915, KP003_05775; pyruvate-ferredoxin/flavodoxin oxidoreductase: nifJ (KP003_04130), nifJ (KP003_19420), nifJ (KP003_20540). Alternatively: Pyruvate + CoA + Oxidized flavodoxin <=> Acetyl-CoA + CO2 + Reduced flavodoxin (R10866, EC 1.2.8.1). Catalysed by pyruvate-ferredoxin/flavodoxin oxidoreductase: nifJ.
4) Enzyme N6-(dihydrolipoyl)lysine <=> Enzyme N6-(lipoyl)lysine. Enzyme N6-(dihydrolipoyl)lysine + NAD+ <=> Enzyme N6-(lipoyl)lysine + NADH + H+ (R07618, EC 1.8.1.4). Catalysed by dihydrolipoyl dehydrogenase: lpdA.

Further reactions
beta-D-Glucose => beta-D-Glucose 6-phosphate. ATP + beta-D-Glucose <=> ADP + beta-D-Glucose 6-phosphate (R01600, EC 2.7.1.2). Catalysed by glucokinase: glk; glucokinase: KP003_12965.
alpha-D-Glucose 6-phosphate <=> beta-D-Glucose 6-phosphate (R02739, EC 5.3.1.9). Catalysed by glucose-6-phosphate isomerase: KP003_16250.
alpha-D-Glucose 6-phosphate <=> beta-D-Fructose 6-phosphate (R02740, EC 5.3.1.9). Catalysed by glucose-6-phosphate isomerase: KP003_16250.
D-Fructose 6-phosphate <=> D-Fructose 1,6-bisphosphate. Diphosphate + D-Fructose 6-phosphate <=> Orthophosphate + D-Fructose 1,6-bisphosphate (R00764, EC 2.7.1.90). Catalysed by ATP-dependent phosphofructokinase / diphosphate-dependent phosphofructokinase: KP003_05220, KP003_06065.
D-Glyceraldehyde 3-phosphate => 3-Phospho-D-glycerate. D-Glyceraldehyde 3-phosphate + NADP+ + H2O <=> 3-Phospho-D-glycerate + NADPH + H+ (R01058, EC 1.2.1.9). Catalysed by glyceraldehyde-3-phosphate dehydrogenase (NADP+): KP003_11215.
Pyruvate <=> Phosphoenolpyruvate. ATP + Pyruvate + Orthophosphate <=> AMP + Phosphoenolpyruvate + Diphosphate (R00206, EC 2.7.9.1). Catalysed by pyruvate, orthophosphate dikinase: ppdK (KP003_02135).
Acetate => Acetyl-CoA. ATP + Acetate + CoA <=> AMP + Diphosphate + Acetyl-CoA (R00235, EC 6.2.1.1). Catalysed by acetyl-CoA synthetase: KP003_16380.
Ethanol <=> Acetaldehyde. Ethanol + NADP+ <=> Acetaldehyde + NADPH + H+ (R00746, EC 1.1.1.2). Catalysed by alcohol dehydrogenase (NADP+): KP003_00870.
Ethanol <=> Acetaldehyde. Ethanol + NAD+ <=> Acetaldehyde + NADH + H+ (R00754, EC 1.1.1.1). Catalysed by alcohol dehydrogenase: KP003_12840.

Modules complete in this genome
Glycolysis, core module involving three-carbon compounds (M00002)
Gluconeogenesis, oxaloacetate => fructose-6P (M00003)
Glycolysis (Embden-Meyerhof pathway), glucose => pyruvate (M00001)
Pyruvate oxidation, pyruvate => acetyl-CoA (M00307)
